# Amino acid metabolism > amino acid degradation > proline > proline dehydrogenase

Organism: Chenopodium quinoa
Source: MapMan bin assignment (MapMan store resource 546)

Genes assigned to this bin (2):
- aur62039398-ra
- aur62014562-ra

Identifier: 4.6.3.1
Parent bin: Amino acid metabolism > amino acid degradation > proline
